Pathway: Chloroalkane and chloroalkene degradation - Sagittula sp. MA-2
KEGG pathway sagz00625
Organism: Sagittula sp. MA-2 (Prokaryotes > Bacteria > Alphaproteobacteria > Sagittula)
Projected from a reference pathway through KEGG orthologs, so not all of it need apply to this organism.
Class: Metabolism > Xenobiotics biodegradation and metabolism

## Reactions
  2-Chloroethanol => Chloroacetaldehyde. 2-Chloroethanol + 2 Ferricytochrome c <=> Chloroacetaldehyde + 2 Ferrocytochrome c + 2 H+ (R05285, EC 1.1.2.8). Catalysed by alcohol dehydrogenase (cytochrome c): QNI11_09445.
  Chloroacetaldehyde => Chloroacetic acid. Chloroacetaldehyde + NAD+ + H2O <=> Chloroacetic acid + NADH + H+ (R05286, EC 1.2.1.3). Catalysed by aldehyde dehydrogenase (NAD+): QNI11_04165, QNI11_10215.
  Chloroacetic acid => Glycolate. Chloroacetic acid + H2O <=> Glycolate + Hydrochloric acid (R05287, EC 3.8.1.2, 3.8.1.3). Catalysed by 2-haloacid dehalogenase: QNI11_02985; haloacetate dehalogenase: QNI11_18685.
  trans-3-Chloro-2-propene-1-ol => trans-3-Chloroallyl aldehyde. trans-3-Chloro-2-propene-1-ol + NAD+ <=> trans-3-Chloroallyl aldehyde + NADH + H+ (R05233, EC 1.1.1.1). Catalysed by S-(hydroxymethyl)glutathione dehydrogenase / alcohol dehydrogenase: QNI11_20595, QNI11_23540; alcohol dehydrogenase, propanol-preferring: QNI11_20590.
  trans-3-Chloroallyl aldehyde => trans-3-Chloroacrylic acid. trans-3-Chloroallyl aldehyde + H2O <=> trans-3-Chloroacrylic acid + 2 H+ (R05237, EC 1.2.1.3). Catalysed by aldehyde dehydrogenase (NAD+): QNI11_04165, QNI11_10215.
  cis-3-Chloro-2-propene-1-ol => cis-3-Chloroallyl aldehyde. cis-3-Chloro-2-propene-1-ol + NAD+ <=> cis-3-Chloroallyl aldehyde + NADH + H+ (R05234, EC 1.1.1.1). Catalysed by S-(hydroxymethyl)glutathione dehydrogenase / alcohol dehydrogenase: QNI11_20595, QNI11_23540; alcohol dehydrogenase, propanol-preferring: QNI11_20590.
  cis-3-Chloroallyl aldehyde => cis-3-Chloroacrylic acid. cis-3-Chloroallyl aldehyde + H2O <=> cis-3-Chloroacrylic acid + 2 H+ (R05238, EC 1.2.1.3). Catalysed by aldehyde dehydrogenase (NAD+): QNI11_04165, QNI11_10215.
  Acetylene => Ethylene. Acetylene + Reduced ferredoxin + 2 H+ + ATP + H2O <=> Ethylene + Oxidized ferredoxin + ADP + Orthophosphate (R05496, EC 1.18.6.1). Catalysed by nitrogenase molybdenum-iron protein alpha chain: nifD (QNI11_15105); nitrogenase iron protein NifH: nifH (QNI11_15100); nitrogenase molybdenum-iron protein beta chain: nifK (QNI11_15110).
